Sucrose metabolism in Lactobacillus equicursoris DSM 19284 = JCM 14600 = CIP 110162

Class: Glycan biosynthesis. Proteins placed by automatic annotation (unreviewed entries).

Other members. Genes: FC20_GL000863 (K0NJ94)
